GDP-alpha-D-mannose biosynthesis in Fasciolopsis buskii

Class: Nucleotide-sugar biosynthesis. Proteins placed by automatic annotation (unreviewed entries).

Sub-pathway: alpha-D-mannose 1-phosphate from D-fructose 6-phosphate
Step 2 of 2: phosphomannomutase (EC 5.4.2.8). Genes: FBUS_02153 (A0A8E0VPK5)
  alpha-D-mannose 1-phosphate = D-mannose 6-phosphate [RHEA:11140]

Not placed at a step:
Other members. Genes: FBUS_02098 (A0A8E0VJA0)
